MapMan bin: Protein modification > targeting peptide maturation > mitochondrion > IMP inner mitochondrial membrane signal peptidase heterodimer
Species: Erigeron canadensis
Database: MapMan bin assignment (PLAZA 5.0)
Identifier: 18.11.2.1
Parent bin: Protein modification > targeting peptide maturation > mitochondrion
Child terms with annotated genes: Protein modification > targeting peptide maturation > mitochondrion > IMP inner mitochondrial membrane signal peptidase heterodimer > component IMP1 (2); Protein modification > targeting peptide maturation > mitochondrion > IMP inner mitochondrial membrane signal peptidase heterodimer > component IMP2 (2)

Protein modification > targeting peptide maturation > mitochondrion > IMP inner mitochondrial membrane signal peptidase heterodimer > component IMP1 (2):
ECA234G4420 ECA236G0943

Protein modification > targeting peptide maturation > mitochondrion > IMP inner mitochondrial membrane signal peptidase heterodimer > component IMP2 (2):
ECA238G2690, ECA248G3867
